49283.16 (emmamglass/ProbioticsAndWomensHealth): Alanine, aspartate and glutamate metabolism
Organism: Paenibacillus thiaminolyticus
22 reactions and 42 genes.
The model file names no subsystems; reactions are grouped by the subsystem or pathway that their identifiers have in BiGG, VMH, KEGG or MetaCyc, so a group may be only a fragment of its pathway.
Gene identifiers with a prefix, such as btk:BT9727_2073, appear to be sequence matches in KEGG and can belong to other species.

- 4-Oxobutanoate + H2O + NADP ⇌ NADPH + Succinate + 2 H+ in the cytosol. Succinate-Semialdehyde Dehydrogenase (Nad(P)+) (EC 1.2.1.16, 1.2.1.79), encoded by btk:BT9727_2073 or plv:ERIC2_c09950 or bce:BC2241.
- H2O + NAD + 4-Oxobutanoate ⇌ NADH + Succinate + 2 H+ in the cytosol. Succinate-semialdehyde dehydrogenase (EC 1.2.1.16, 1.2.1.24), encoded by btk:BT9727_2073 or plv:ERIC2_c09950 or bce:BC2241.
- 2 H2O + NADP + 1-Pyrroline-5-carboxylate ⇌ NADPH + L-Glutamate + H+ in the cytosol. (S)-1-Pyrroline-5-Carboxylate:Nadp+ Oxidoreductase (EC 1.5.1.12), encoded by cthm:CFE_2396 or slr:L21SP2_2298 or pbs:Plabr_2626.
- NAD + H2O + L-Glutamate ⇌ NADH + NH3 + 2-Oxoglutarate + H+ in the cytosol. L-Glutamate:NAD+ oxidoreductase (deaminating) (EC 1.4.1.2, 1.4.1.3, 1.4.1.4), encoded by bfm:BP422_29595 or pbk:Back11_23700.
- NADP + 2 L-Glutamate ⇌ NADPH + 2-Oxoglutarate + L-Glutamine + H+ in the cytosol. GOGAT (EC 1.4.1.13), encoded by pbv:AR543_08235 or pib:BBD41_02845 or cex:CSE_04160.
- H2O + NADP + L-Glutamate ⇌ NADPH + NH3 + 2-Oxoglutarate + H+ in the cytosol. Glutamate Dehydrogenase 2 (EC 1.4.1.3, 1.4.1.4), encoded by pbv:AR543_08235 or pib:BBD41_02845 or cex:CSE_04160.
- 2-Oxoglutaramate + H2O ⇌ NH3 + 2-Oxoglutarate in the cytosol. 2-Oxoglutaramate amidohydrolase (EC 3.5.1.-, 3.5.1.111, 3.5.1.3), encoded by strs:SSAL8618_02510 or pjd:Pjdr2_2471.
- 2-Oxoglutarate + L-Aspartate ⇌ L-Glutamate + Oxaloacetate in the cytosol. 2-oxoglutarate-glutamate aminotransferase (EC 2.6.1.1), encoded by tphg:FUT81_09625.
- 2 H2O + NAD + 1-Pyrroline-5-carboxylate ⇌ NADH + L-Glutamate + H+ in the cytosol. 1-Pyrroline-5-Carboxylate Dehydrogenase (EC 1.5.1.12), encoded by cthm:CFE_2396 or slr:L21SP2_2298 or pbs:Plabr_2626.
- L-Glutamine + D-fructose-6-phosphate ⇌ L-Glutamate + D-Glucosamine phosphate in the cytosol. Glucosamine--Fructose-6-Phosphate Aminotransferase (Isomerizing) (EC 2.6.1.16), encoded by paej:H70737_27060 or pchi:PC41400_10265.
- ATP + NH3 + L-Glutamate → ADP + Phosphate + L-Glutamine + H+ in the cytosol. Glutamate-Ammonia Ligase (EC 6.3.1.2), encoded by pow:IJ21_25300 or pms:KNP414_06747.
- L-Aspartate + L-Glutamine + H2O + ATP → PPi + L-Asparagine + AMP + L-Glutamate + 2 H+ in the cytosol. AS (EC 6.3.5.4), encoded by efq:DR75_1117 or pri:PRIO_0981 or ppy:PPE_03742 or pchi:PC41400_25610.
- H2O + L-Asparagine → NH3 + L-Aspartate in the cytosol. ASNN (EC 3.5.1.1, 3.5.1.38), encoded by hht:F506_08165 or pser:ABRG53_1355.
- L-Aspartate ⇌ D-Aspartate in the cytosol. Aspartate Racemase (EC 5.1.1.13), encoded by vpn:A21D_01596.
- L-Aspartate ⇌ NH3 + Fumarate in the cytosol. L-Aspartate ammonia-lyase (EC 3.5.1.38, 4.3.1.1), encoded by nev:NTE_00759 or caby:Cabys_2095.
- L-Argininosuccinate ⇌ L-Arginine + Fumarate in the cytosol. 2-(Nomega-L-arginino)succinate arginine-lyase (fumarate-forming) (EC 4.3.2.1), encoded by cbol:CGC65_22565 or pyg:AWM70_17040 or pchi:PC41400_24725 or rsq:Rsph17025_3642 or bbe:BBR47_51920 or sbf:JCM31447_02640.
- H2O + O2 + L-Aspartate → NH3 + H2O2 + Oxaloacetate in the cytosol. L-ASPARTATE-OXIDASE-RXN (EC 1.4.3.16, 1.4.3.2), encoded by pow:IJ21_02890.
- 2-Oxosuccinamate + H2O ⇌ NH3 + Oxaloacetate in the cytosol. 2-Oxosuccinamate amidohydrolase (EC 3.5.1.-, 3.5.1.3), encoded by strs:SSAL8618_02510 or pjd:Pjdr2_2471.
- ATP + L-Aspartate + Citrulline → PPi + AMP + 2 H+ + L-Argininosuccinate in the cytosol. ARGSS (EC 6.3.4.5), encoded by pbj:VN24_07820.
- H2O + L-Glutamine → NH3 + L-Glutamate in the cytosol. GLUN (EC 3.5.1.2, 3.5.1.38, 6.3.5.4), encoded by csh:Closa_3825 or pow:IJ21_19790 or haxi:HAALTHF_04080n or palb:EJC50_13470 or pnp:IJ22_30410 or hht:F506_08165.
- H2O + NAD + L-Alanine ⇌ NADH + NH3 + Pyruvate + H+ in the cytosol. L-Alanine:NAD+ oxidoreductase (deaminating) (EC 1.4.1.1), encoded by thep:DYI95_005715.
- L-Alanine + Glyoxalate ⇌ Pyruvate + Glycine in the cytosol. Alanine--Glyoxylate Aminotransferase (EC 2.6.1.44), encoded by gym:GYMC10_0624.

Genes: bfm:BP422_29595, pbk:Back11_23700, efq:DR75_1117, pri:PRIO_0981, ppy:PPE_03742, pchi:PC41400_25610, btk:BT9727_2073, plv:ERIC2_c09950, bce:BC2241, cbol:CGC65_22565, pyg:AWM70_17040, pchi:PC41400_24725, rsq:Rsph17025_3642, bbe:BBR47_51920, sbf:JCM31447_02640, csh:Closa_3825, pow:IJ21_19790, haxi:HAALTHF_04080n, palb:EJC50_13470, pnp:IJ22_30410, hht:F506_08165, vpn:A21D_01596, pbv:AR543_08235, pib:BBD41_02845, cex:CSE_04160, cthm:CFE_2396, slr:L21SP2_2298, pbs:Plabr_2626, strs:SSAL8618_02510, pjd:Pjdr2_2471, thep:DYI95_005715, tphg:FUT81_09625, paej:H70737_27060, pchi:PC41400_10265, nev:NTE_00759, caby:Cabys_2095, pow:IJ21_02890, pow:IJ21_25300, pms:KNP414_06747, pser:ABRG53_1355, gym:GYMC10_0624, pbj:VN24_07820